A KEGG organism pathway
Organism: Flavobacterium ammonificans (Prokaryotes > Bacteria > Bacteroidota > Flavobacterium)
Derived from the reference map by orthology, which does not show that the pathway is active here.

Genes
recJ (SHINM13_03480): single-stranded-DNA-specific exonuclease RecJ [K07462; EC 3.1.-.-]
ssb (SHINM13_02990): single-stranded DNA-binding protein [K03111]
SHINM13_04550: single-stranded DNA-binding protein [K03111]
recF (SHINM13_11430): DNA replication and repair protein RecF [K03629]
recO (SHINM13_07180): DNA repair protein RecO [K03584]
recR (SHINM13_10390): recombination protein RecR [K06187]
recA (SHINM13_05250): protein RecA [K03553]
polA (SHINM13_02570): DNA polymerase I [K02335; EC 2.7.7.7]
ruvA (SHINM13_02260): Holliday junction ATP-dependent DNA helicase RuvA [K03550]
ruvB (SHINM13_02420): Holliday junction ATP-dependent DNA helicase RuvB [K03551; EC 5.6.2.4]
ruvC (SHINM13_08180): crossover junction endodeoxyribonuclease RuvC [K01159; EC 3.1.21.10]
SHINM13_14300: ArsR family transcriptional regulator [K03655; EC 5.6.2.4]
SHINM13_16390: hypothetical protein [K03655; EC 5.6.2.4]
dnaE (SHINM13_08140): DNA-directed DNA polymerase [K02337; EC 2.7.7.7]
dnaN (SHINM13_18230): DNA polymerase III subunit beta [K02338; EC 2.7.7.7]
SHINM13_17530: DNA polymerase III, subunit gamma and tau [K02343; EC 2.7.7.7]
holA (SHINM13_16510): DNA polymerase III subunit delta [K02340; EC 2.7.7.7]
holB (SHINM13_05110): DNA polymerase III subunit delta' [K02341; EC 2.7.7.7]
SHINM13_13830: exonuclease [K02342; EC 2.7.7.7]
SHINM13_17160: DNA polymerase III subunit epsilon [K02342; EC 2.7.7.7]
SHINM13_19690: DNA polymerase III subunit epsilon [K02342; EC 2.7.7.7]
priA (SHINM13_15590): primosomal protein N' [K04066; EC 5.6.2.4]

The pathway described above: Homologous recombination - Flavobacterium ammonificans
KEGG pathway fao03440
Class: Genetic Information Processing > Replication and repair
